Clusters of the STRING functional association network
Organism: Malassezia sympodialis ATCC 42132
Each line gives the genes, then the name.

MSYG_0734, MSYG_1335, MSYG_4209, MSYG_4044, MSYG_4500 -> tRNA splicing, via endonucleolytic cleavage and ligation
MSYG_0578, MSYG_0747, MSYG_3284, MSYG_4383, MSY001_1075 -> Cdc73/Paf1 complex
MSYG_0572, MSYG_2603, MSYG_2631, MSYG_2869, MSYG_3609, MSYG_3453, MSYG_3613, MSYG_3756, MSYG_4173, MSY001_0580, MSY001_2283 -> Major facilitator superfamily
MSYG_2603, MSYG_2631, MSYG_3453, MSYG_3756, MSY001_0580, MSY001_2283 -> Fungal trichothecene efflux pump (TRI12), and Glutathione conjugation
MSYG_0505, MSYG_1707, MSYG_3862, MSY001_1796, MSY001_2680 -> Transmembrane amino acid transporter protein, and Dicarboxylic acid transmembrane transporter activity
MSYG_0428, MSYG_0597, PR1, MSYG_0850, MSYG_1347, MSYG_1752, ROT1, KRE6.3, OCH1, KRE6.2, MSYG_2127, MSYG_3062, MSYG_3194, KRE6.1, MSYG_3608, MSYG_3647, MSYG_4048, MSY001_1787 -> Mixed, incl. Beta-glucan synthesis-associated protein Skn1/Kre6/Sbg1, and Protein Rot1
MSYG_0597, PR1, MSYG_0850, ROT1, KRE6.3, OCH1, KRE6.2, MSYG_2127, MSYG_3194, KRE6.1, MSYG_4048 -> Mixed, incl. Beta-glucan synthesis-associated protein Skn1/Kre6/Sbg1, and Protein Rot1
PR1, ROT1, KRE6.3, KRE6.2, MSYG_2127, MSYG_4048 -> Beta-glucan synthesis-associated protein Skn1/Kre6/Sbg1, and Protein Rot1
MSYG_0036, MSYG_1940, MSYG_2245, MSYG_2230, MSYG_2176, MSYG_2816, EFM6, EFM7, MSYG_2986, MSYG_3067, MSYG_3224, EFM4, MSY001_0678, MSY001_1182, MSY001_0857, MSY001_3419, MSY001_0916 -> Mixed, incl. Lysine methyltransferase, and Translin family
MSYG_0036, MSYG_2245, MSYG_2230, MSYG_2176, EFM6, EFM7, MSYG_2986, MSYG_3067, MSYG_3224, EFM4, MSY001_0857 -> Lysine methyltransferase, and Complex 1 LYR protein domain
MSYG_0036, MSYG_2230, EFM6, EFM7, MSYG_3224, EFM4 -> Lysine methyltransferase, and Peptidyl-lysine dimethylation
MSYG_1940, MSYG_2816, MSY001_0678, MSY001_3419, MSY001_0916 -> Translin family, and U2 snRNP binding
MSYG_0131, MSYG_0433, MSYG_0467, MSYG_0432, MSYG_0774, MSYG_0722, MSYG_0852, MSYG_1158, MSYG_1453, MSYG_1576, MSYG_1364, MSYG_1894, MSYG_2328, MSYG_2569, MSYG_3033, MSYG_3052, MSYG_3141, MSYG_3189, MSYG_3288, MSYG_3490, MSYG_3542, MSYG_4122, MSY001_0385, MSY001_0555, MSY001_1013, MSY001_2228, MSY001_0784 -> Mixed, incl. Macromolecule depalmitoylation, and Negative cofactor 2 complex
MSYG_0722, MSYG_1158, MSYG_1576, MSYG_1364, MSYG_2328, MSYG_3033, MSYG_3189, MSYG_3288, MSYG_3542, MSY001_1013, MSY001_0784 -> Macromolecule depalmitoylation, and Negative cofactor 2 complex
MSYG_1364, MSYG_3033, MSYG_3189, MSY001_1013, MSY001_0784 -> Macromolecule depalmitoylation
MSYG_0433, MSYG_0432, MSYG_0774, MSYG_0852, MSYG_1453, MSYG_2569, MSYG_3052, MSYG_3141, MSYG_3490, MSY001_0385, MSY001_0555, MSY001_2228 -> Mixed, incl. Lipid storage, and Response to cold
MSYG_0433, MSYG_0432, MSYG_2569, MSYG_3052, MSY001_2228 -> Mixed, incl. Acylglycerol catabolic process, and Proton-transporting V-type ATPase complex assembly
MSYG_0774, MSYG_1453, MSYG_3141, MSYG_3490, MSY001_0385 -> Mixed, incl. Response to cold, and Recycling endosome
MSYG_0118, MSYG_0441, MSYG_0465, MSYG_0404, MSYG_0466, MSYG_0538, MSYG_0876, MSYG_0981, MSYG_1581, MSYG_1510, MSYG_1666, MSYG_1770, MSYG_1675, MSYG_2363, MSYG_2401, MSYG_2629, MSYG_2774, MSYG_2904, MSYG_3267, MSYG_3898, MSYG_3909, MSYG_3956, MSYG_3694, MSYG_4261, MSYG_4355, MSY001_1313, MSY001_2676, MSY001_3000 -> Mixed, incl. Peptide transport, and Nucleotide-sugar transmembrane transporter activity
MSYG_0404, MSYG_0538, MSYG_0876, MSYG_1510, MSYG_1666, MSYG_1770, MSYG_1675, MSYG_2363, MSYG_2401, MSYG_2774, MSYG_2904, MSYG_3267, MSYG_3956, MSYG_4261, MSYG_4355, MSY001_1313, MSY001_3000 -> Mixed, incl. Nucleotide-sugar transmembrane transporter activity, and Sugar phosphate transporter domain
MSYG_1770, MSYG_2363, MSYG_3267, MSYG_3956, MSYG_4355 -> Nucleotide-sugar transmembrane transporter activity
MSYG_0538, MSYG_0876, MSYG_1510, MSYG_1675, MSYG_2401, MSY001_3000 -> Mixed, incl. Amidohydrolase 3, and tRNA N1-guanine methylation
MSYG_0118, MSYG_0441, MSYG_0465, MSYG_0466, MSYG_0981, MSYG_1581, MSYG_2629, MSYG_3898, MSYG_3909, MSYG_3694, MSY001_2676 -> Peptide transport, and Monocarboxylic acid transport
MSYG_0441, MSYG_0465, MSYG_0466, MSYG_0981, MSYG_2629, MSYG_3909 -> Monocarboxylic acid transport, and Gluconeogenesis
MSYG_0118, MSYG_1581, MSYG_3898, MSYG_3694, MSY001_2676 -> Peptide transport
MSYG_1188, MSYG_1918, PGA6, MSYG_3264, MSY001_2128, MSY001_1261 -> Mixed, incl. X-domain of DnaJ-containing, and HAD hydrolase, subfamily IA, Pyridoxal phosphate phosphatase-like
MSYG_0487, MSYG_0737, RPB10, MSYG_1040, MSYG_1173, MSYG_1489, MSYG_1683, MSYG_2250, RPO26, MSYG_3394, MSYG_3316, RPA12, MSYG_3700, RPO31, MSYG_3871, MSYG_4270, MSY001_0474, MSY001_0442, MSY001_1674, RET1, MSY001_3358, MSY001_3084, MSY001_3328, RPA135 -> RNA polymerase III complex, and RNA Polymerase I Transcription Initiation
MSYG_0259, MSYG_0306, MSYG_0475, MSYG_0707, MSYG_0685, MSYG_1559, MSYG_1876, MSYG_3455, MSY001_0296, MSY001_0058, MSY001_0722, MSY001_0981 -> Mixed, incl. Haemolysin-III related, and CNNM, transmembrane domain
MSYG_0707, MSYG_0685, MSYG_1559, MSYG_3455, MSY001_0296 -> Membrane protein intracellular domain proteolysis, and Sterol-sensing domain
MSYG_0487, RPB10, MSYG_1040, MSYG_1683, MSYG_3394, MSYG_3700, RPO31, MSYG_3871, MSYG_4270, MSY001_0474, MSY001_1674, RET1, MSY001_3358 -> RNA polymerase III complex
MSYG_1040, MSYG_1683, MSYG_3394, MSYG_3871, MSY001_3358 -> RNA polymerase III complex
MSYG_0013, MSYG_0642, MSYG_0891, MSYG_0963, KSH1, MSYG_1103, MSYG_1413, MSYG_1579, MSYG_1646, MSYG_2104, MSYG_2061, MSYG_2578, MSYG_2728, MSYG_3037, MSYG_2984, MSYG_2851, MSYG_3074, MSYG_3769, MSYG_4333, MSYG_4422, MSY001_2049 -> Mixed, incl. GID complex, and Impact family
MSYG_0642, MSYG_0891, MSYG_0963, KSH1, MSYG_1103, MSYG_1579, MSYG_1646, MSYG_2104, MSYG_2061, MSYG_2578, MSYG_2728, MSYG_2984, MSYG_2851, MSYG_4422, MSY001_2049 -> GID complex, and Integral component of Golgi membrane
MSYG_1646, MSYG_2061, MSYG_2728, MSYG_2984, MSYG_2851 -> GID complex
MSYG_0963, KSH1, MSYG_1103, MSYG_1579, MSYG_2578 -> Integral component of Golgi membrane, and Protein secretion
MSYG_0610, MSYG_1304, MSYG_1377, MSYG_1995, MSYG_1969, MSYG_2387, MSYG_2226, MSYG_2581, MSYG_2689, MSYG_2970, MSYG_3022, MSYG_4112, MSYG_4221, MSYG_4311, MSYG_4467, MSYG_4452, MSY001_3496, MSY001_0896, MSY001_2231 -> Mixed, incl. Dioxygenase activity, and post-mRNA release spliceosomal complex
MSYG_1377, MSYG_2387, MSYG_2226, MSYG_2689, MSYG_3022, MSYG_4112, MSYG_4467, MSYG_4452, MSY001_0896, MSY001_2231 -> Mixed, incl. VxPx cargo-targeting to cilium, and PITH domain
MSYG_1377, MSYG_2226, MSYG_4112, MSYG_4467, MSY001_2231 -> VxPx cargo-targeting to cilium, and PITH domain
MSYG_2387, MSYG_2689, MSYG_3022, MSYG_4452, MSY001_0896 -> Mixed, incl. Saf4/Yju2 protein, and Sex determination
MSYG_0610, MSYG_1969, MSYG_2581, MSYG_4221, MSY001_3496 -> JmjC domain, and Clathrin-coated vesicle cargo loading
